Pathway: Virion - Hepatitis viruses - Corticium candelabrum
KEGG pathway cclm03272
Organism: Corticium candelabrum (Eukaryotes > Animals > other Metazoa > Poriferans)
Genes are placed on KEGG's reference pathway by orthology. The organism may not use every step.
Only part of this genome's gene assignments is listed here.
Class: Genetic Information Processing > Information processing in viruses

Genes:
  134193808: dipeptidyl-peptidase 4 [K01278; EC 3.4.14.5]
  134193757: epidermal growth factor receptor [K04361; EC 2.7.10.1]
  134178415: claudin [K06087]
  134196500: lysosomal-associated membrane protein 1/2 [K06528]
  134178840: ESCRT-I complex subunit TSG101 [K12183]
  134180388: charged multivesicular body protein 7 [K15053]
  134178081: vacuolar protein sorting-associated protein IST1 [K19476]
